Pathway: Efferocytosis - Sphingomonas koreensis
KEGG pathway skr04148
Organism: Sphingomonas koreensis (Prokaryotes > Bacteria > Alphaproteobacteria > Sphingomonas)
Derived from the reference map by orthology, which does not show that the pathway is active here.
Class: Cellular Processes > Transport and catabolism

Genes:
BRX40_17870: decarboxylase [K01581; EC 4.1.1.17]
BRX40_20390: ubiquinol-cytochrome c reductase iron-sulfur subunit [K00411; EC 7.1.1.8]
